Organism: Zea mays
Source: MapMan bin assignment (MapMan store resource 537)

Component FtsZ1 (1):
- LOC100283321 (uncharacterized LOC100283321)

Component FtsZ2 (2):
- LOC103635604 (cell division protein FtsZ homolog 2-1, chloroplastic)
- LOC103642217 (cell division protein FtsZ homolog 2-1, chloroplastic)

MapMan bin: Cell division > plastid division > contractile complex > FtsZ prokaryotic-tubulin filaments
Identifier: 13.5.1.1
Parent bin: Cell division > plastid division > contractile complex
Child terms with annotated genes: Cell division > plastid division > contractile complex > FtsZ prokaryotic-tubulin filaments > component FtsZ1 (1); Cell division > plastid division > contractile complex > FtsZ prokaryotic-tubulin filaments > component FtsZ2 (2)
